# Galactose metabolism - Oceanirhabdus sp. W0125-5
KEGG pathway ocw00052
Organism: Oceanirhabdus sp. W0125-5 (Prokaryotes > Bacteria > Clostridia > Oceanirhabdus)
Genes are placed on KEGG's reference pathway by orthology. The organism may not use every step.
Only part of this genome's gene assignments is listed here.
Class: Metabolism > Carbohydrate metabolism

Galactose degradation, Leloir pathway, galactose => alpha-D-glucose-1P (module M00632, complete in this genome):
1. D-Galactose <=> alpha-D-Galactose (R10619, EC 5.1.3.3). Catalysed by aldose 1-epimerase: OW730_00050.
2. alpha-D-Galactose => alpha-D-Galactose 1-phosphate. ATP + alpha-D-Galactose <=> ADP + alpha-D-Galactose 1-phosphate (R01092, EC 2.7.1.6). Catalysed by galactokinase: OW730_00535.
3. alpha-D-Galactose 1-phosphate + UDP-glucose <=> UDP-alpha-D-galactose + D-Glucose 1-phosphate. UDP-glucose + alpha-D-Galactose 1-phosphate <=> D-Glucose 1-phosphate + UDP-alpha-D-galactose (R00955, EC 2.7.7.12). Catalysed by UDPglucose--hexose-1-phosphate uridylyltransferase: galT (OW730_00530).
4. UDP-alpha-D-galactose <=> UDP-glucose. UDP-glucose <=> UDP-alpha-D-galactose (R00291, EC 5.1.3.2). Catalysed by UDP-glucose 4-epimerase: galE (OW730_07905), galE (OW730_09575).

Further reactions:
- D-Tagatose 6-phosphate <=> D-Tagatose 1,6-bisphosphate. D-Tagatose 6-phosphate + ATP <=> D-Tagatose 1,6-bisphosphate + ADP (R03236, EC 2.7.1.11). Catalysed by 6-phosphofructokinase 1: pfkA (OW730_11300); ATP-dependent phosphofructokinase / diphosphate-dependent phosphofructokinase: OW730_08060, OW730_20985.
- D-Tagatose 6-phosphate <=> D-Tagatose 1,6-bisphosphate. CTP + D-Tagatose 6-phosphate <=> CDP + D-Tagatose 1,6-bisphosphate (R03237, EC 2.7.1.11). Catalysed by 6-phosphofructokinase 1: pfkA.
- D-Tagatose 6-phosphate <=> D-Tagatose 1,6-bisphosphate. UTP + D-Tagatose 6-phosphate <=> UDP + D-Tagatose 1,6-bisphosphate (R03238, EC 2.7.1.11). Catalysed by 6-phosphofructokinase 1: pfkA.
- D-Tagatose 6-phosphate <=> D-Tagatose 1,6-bisphosphate. ITP + D-Tagatose 6-phosphate <=> IDP + D-Tagatose 1,6-bisphosphate (R03239, EC 2.7.1.11). Catalysed by 6-phosphofructokinase 1: pfkA.
- alpha-D-Glucose <=> alpha-D-Glucose 6-phosphate. ATP + alpha-D-Glucose <=> ADP + alpha-D-Glucose 6-phosphate (R01786, EC 2.7.1.2). Catalysed by glucokinase: OW730_18385, OW730_18740.
- alpha-D-Galactosyl-(1->3)-1D-myo-inositol <=> D-Galactose + myo-Inositol. alpha-D-Galactosyl-(1->3)-1D-myo-inositol + H2O <=> myo-Inositol + D-Galactose (R01194, EC 3.2.1.22). Catalysed by alpha-galactosidase: OW730_10170; alpha-galactosidase: OW730_06030.
- Raffinose => Sucrose. Raffinose + H2O <=> D-Galactose + Sucrose (R01103, EC 3.2.1.22). Catalysed by alpha-galactosidase: OW730_10170; alpha-galactosidase: OW730_06030.
- Sucrose => D-Glucose + D-Fructose. Sucrose + H2O <=> D-Fructose + D-Glucose (R00801, EC 3.2.1.10). Catalysed by oligo-1,6-glucosidase: OW730_10585, OW730_10595, OW730_17725.
- Melibiose => D-Galactose + D-Glucose. Melibiose + H2O <=> D-Galactose + D-Glucose (R01101, EC 3.2.1.22). Catalysed by alpha-galactosidase: OW730_10170; alpha-galactosidase: OW730_06030.
- Stachyose => D-Galactose + Raffinose. Stachyose + H2O <=> Raffinose + D-Galactose (R03634, EC 3.2.1.22). Catalysed by alpha-galactosidase: OW730_10170; alpha-galactosidase: OW730_06030.
- D-Gal alpha 1->6D-Gal alpha 1->6D-Glucose => Melibiose + D-Galactose. D-Gal alpha 1->6D-Gal alpha 1->6D-Glucose + H2O <=> D-Galactose + Melibiose (R05549, EC 3.2.1.22). Catalysed by alpha-galactosidase: OW730_10170; alpha-galactosidase: OW730_06030.
- D-Glucose 1-phosphate <=> UDP-glucose. UTP + D-Glucose 1-phosphate <=> Diphosphate + UDP-glucose (R00289, EC 2.7.7.9). Catalysed by UTP--glucose-1-phosphate uridylyltransferase: galU (OW730_12000).
- D-Glucose 1-phosphate <=> alpha-D-Glucose 6-phosphate (R00959, EC 5.4.2.2). Catalysed by phosphoglucomutase: OW730_11990.
- 3-beta-D-Galactosyl-sn-glycerol <=> Glycerol + D-Galactose. 3-beta-D-Galactosyl-sn-glycerol + H2O <=> D-Galactose + Glycerol (R01104, EC 3.2.1.22). Catalysed by alpha-galactosidase: OW730_10170; alpha-galactosidase: OW730_06030.
- Epimelibiose <=> D-Mannose + D-Galactose. Epimelibiose + H2O <=> D-Mannose + D-Galactose (R01329, EC 3.2.1.22). Catalysed by alpha-galactosidase: OW730_10170; alpha-galactosidase: OW730_06030.
- Melibiitol <=> D-Sorbitol + D-Galactose. Melibiitol + H2O <=> D-Sorbitol + D-Galactose (R02926, EC 3.2.1.22). Catalysed by alpha-galactosidase: OW730_10170; alpha-galactosidase: OW730_06030.

Modules complete in this genome:
- Galactose degradation, Leloir pathway, galactose => alpha-D-glucose-1P (M00632)
- UDP-Gal biosynthesis, Gal => UDP-Gal (M00554)
